# Carbapenem biosynthesis - Mariluticola halotolerans
KEGG pathway mhar00332
Organism: Mariluticola halotolerans (Prokaryotes > Bacteria > Alphaproteobacteria > Mariluticola)
Derived from the reference map by orthology, which does not show that the pathway is active here.
Class: Metabolism > Biosynthesis of other secondary metabolites

[Reactions]
- L-Glutamate => L-Glutamyl 5-phosphate. ATP + L-Glutamate <=> ADP + L-Glutamyl 5-phosphate (R00239, EC 2.7.2.11). Catalysed by glutamate 5-kinase: proB (L1P08_11985).
- L-Glutamyl 5-phosphate => L-Glutamate 5-semialdehyde. L-Glutamate 5-semialdehyde + Orthophosphate + NADP+ <=> L-Glutamyl 5-phosphate + NADPH + H+ (R03313, EC 1.2.1.41). Catalysed by glutamate-5-semialdehyde dehydrogenase: L1P08_11980.
